Transport, Inner Membrane in Pseudohongiella acticola KCTC 42131
Subsystem of EMBL GEMs Pseudohongiella acticola KCTC 42131, a genome-scale metabolic model of Pseudohongiella acticola KCTC 42131. It holds 86 reactions and 31 genes.
The model file names no subsystems; reactions are grouped by the subsystem or pathway that their identifiers have in BiGG, VMH, KEGG or MetaCyc, so a group may be only a fragment of its pathway.

- 2-Acyl-sn-glycero-3-phosphoglycerol (n-C14:1) [periplasm] → 2-Acyl-sn-glycero-3-phosphoglycerol (n-C14:1) [cytosol]. 2-Acyl-sn-glycero-3-phosphoglycerol (n-C14:1) transporter via facilitated diffusion (periplasm), no gene assigned.
- H+ [periplasm] + 3-Methylbutanoic acid [periplasm] → H+ [cytosol] + 3-Methylbutanoic acid [cytosol]. H+/Isovalerate symport (periplasm), encoded by WP_070119119.1.
- Sodium [periplasm] + 3-Methylbutanoic acid [periplasm] → Sodium [cytosol] + 3-Methylbutanoic acid [cytosol]. Na+/Isovalerate symport (periplasm), encoded by WP_070119119.1.
- H+ [periplasm] + 4-Hydroxyphenylacetate [periplasm] → H+ [cytosol] + 4-Hydroxyphenylacetate [cytosol]. 4 hydroxyphenylacetate transport in via proton symport periplasm, encoded by WP_083264524.1.
- Acetate [periplasm] + H+ [periplasm] ⇌ Acetate [cytosol] + H+ [cytosol]. Acetate reversible transport via proton symport (periplasm), encoded by WP_070119119.1.
- Acetate [periplasm] + Sodium [periplasm] ⇌ Acetate [cytosol] + Sodium [cytosol]. Na+/Acetate symport (periplasm), encoded by WP_070119119.1.
- ATP [cytosol] + H2O [cytosol] + D-Alanyl-D-alanine [periplasm] → ADP [cytosol] + D-Alanyl-D-alanine [cytosol] + H+ [cytosol] + Phosphate [cytosol]. D-alanyl-D-alanine (DalaDala) transport via ABC system (periplasm), no gene assigned.
- Arsenite [cytosol] + Sodium [periplasm] → Sodium [cytosol] + Arsenite [periplasm]. Arsenite transporter via sodium antiport (periplasm), encoded by WP_070115774.1.
- L-Aspartate [periplasm] + H+ [periplasm] → L-Aspartate [cytosol] + H+ [cytosol]. L-aspartate transport in via proton symport (periplasm), encoded by WP_083264348.1.
- Butyrate (n-C4:0) [periplasm] + H+ [periplasm] ⇌ Butyrate (n-C4:0) [cytosol] + H+ [cytosol]. Butyrate transport via proton symport, reversible (periplasm), encoded by WP_070119119.1.
- Butyrate (n-C4:0) [periplasm] + Sodium [periplasm] → Butyrate (n-C4:0) [cytosol] + Sodium [cytosol]. Butyrate transport via sodium symport (periplasm), encoded by WP_070119119.1.
- Cadmium [cytosol] + H+ [periplasm] + Potassium [periplasm] → H+ [cytosol] + Potassium [cytosol] + Cadmium [periplasm]. Cadmium (Cd+2) transport out via proton antiport (periplasm), encoded by WP_070116084.1 and WP_070116085.1 and WP_070116106.1 and WP_083264252.1.
- ATP [cytosol] + H2O [cytosol] + Cys-Gly [periplasm] → ADP [cytosol] + Cys-Gly [cytosol] + H+ [cytosol] + Phosphate [cytosol]. L-Cysteinylglycine (Cys-Gly) transport via ABC system (periplasm), no gene assigned.
- Choline [periplasm] + H+ [periplasm] → Choline [cytosol] + H+ [cytosol]. Choline transport via proton symport (periplasm), encoded by WP_083264515.1 or WP_083264516.1.
- CO2 [periplasm] ⇌ CO2 [cytosol]. CO2 transporter via diffusion (periplasm), spontaneous (no gene).
- Co2+ [cytosol] + H+ [periplasm] + Potassium [periplasm] → H+ [cytosol] + Potassium [cytosol] + Co2+ [periplasm]. Cobalt transport out via proton antiporter (periplasm), encoded by WP_070116084.1 and WP_070116085.1 and WP_070116106.1 and WP_083264252.1.
- ATP [cytosol] + H2O [cytosol] + Cu2+ [periplasm] → ADP [cytosol] + Cu2+ [cytosol] + H+ [cytosol] + Phosphate [cytosol]. Copper transport via ABC system (periplasm) (EC 3.6.3.4), encoded by WP_083264341.1.
- L-Cysteine [cytosol] → L-Cysteine [periplasm]. L-cysteine export via facilitated transport, encoded by WP_068812481.1 or WP_070117055.1.
- D-Alanine [periplasm] + H+ [periplasm] → D-Alanine [cytosol] + H+ [cytosol]. D-alanine transport in via proton symport (periplasm), no gene assigned.
- Ethanol [periplasm] ⇌ Ethanol [cytosol]. Ethanol reversible transport via diffusion (periplasm), spontaneous (no gene).
- GTP [cytosol] + H2O [cytosol] + Fe3+ [periplasm] → Fe3+ [cytosol] + GDP [cytosol] + H+ [cytosol] + Phosphate [cytosol]. Iron (III) transport via ABC system (GTP) (periplasm), encoded by WP_070116267.1.
- ATP [cytosol] + Enterochelin [cytosol] + H2O [cytosol] → ADP [cytosol] + H+ [cytosol] + Phosphate [cytosol] + Enterochelin [periplasm]. Enterochelin transport2 via ABC system periplasm, encoded by WP_070117318.1.
- ATP [cytosol] + H2O [cytosol] + Sn-Glycero-3-phosphocholine [periplasm] → ADP [cytosol] + Sn-Glycero-3-phosphocholine [cytosol] + H+ [cytosol] + Phosphate [cytosol]. Sn-glycerol-3-phosphocholine transport via ABC system (periplasm), no gene assigned.
- ATP [cytosol] + H2O [cytosol] + Sn-Glycero-3-phosphoethanolamine [periplasm] → ADP [cytosol] + Sn-Glycero-3-phosphoethanolamine [cytosol] + H+ [cytosol] + Phosphate [cytosol]. Sn-glycerol-3-phosphoethanolamine transport via ABC system (periplasm), no gene assigned.
- ATP [cytosol] + H2O [cytosol] + Glycerophosphoglycerol [periplasm] → ADP [cytosol] + Glycerophosphoglycerol [cytosol] + H+ [cytosol] + Phosphate [cytosol]. Sn-glycerol-3-phosphoglycerol transport via ABC system (periplasm), no gene assigned.
- ATP [cytosol] + H2O [cytosol] + Sn-Glycero-3-phospho-1-inositol [periplasm] → ADP [cytosol] + Sn-Glycero-3-phospho-1-inositol [cytosol] + H+ [cytosol] + Phosphate [cytosol]. Sn-glycerol-3-phosphoethanolamine transport via ABC system (periplasm), no gene assigned.
- ATP [cytosol] + H2O [cytosol] + Glycerophosphoserine [periplasm] → ADP [cytosol] + Glycerophosphoserine [cytosol] + H+ [cytosol] + Phosphate [cytosol]. Sn-glycerol-3-phosphoserine transport via ABC system (periplasm), no gene assigned.
- L-Glutamate [periplasm] + H+ [periplasm] ⇌ L-Glutamate [cytosol] + H+ [cytosol]. L-glutamate transport via proton symport, reversible (periplasm), encoded by WP_083264348.1.
- Glycolate [periplasm] + H+ [periplasm] ⇌ Glycolate [cytosol] + H+ [cytosol]. Glycolate transport via proton symport, reversible (periplasm), encoded by WP_083264315.1.
- ATP [cytosol] + Reduced glutathione [cytosol] + H2O [cytosol] → ADP [cytosol] + H+ [cytosol] + Phosphate [cytosol] + Reduced glutathione [periplasm]. Glutathione export via ABC system (cytoplasm to periplasm), no gene assigned.
- Guanine [periplasm] ⇌ Guanine [cytosol]. Guanine transport via diffusion (periplasm), no gene assigned.
- H2O [periplasm] ⇌ H2O [cytosol]. H2O transport via diffusion (periplasm), spontaneous (no gene).
- Hydrogen sulfide [cytosol] → Hydrogen sulfide [periplasm]. H2s transport (periplasm), spontaneous (no gene).
- H+ [periplasm] + Hexanoate (n-C6:0) [periplasm] ⇌ H+ [cytosol] + Hexanoate (n-C6:0) [cytosol]. Hexanoate transport via proton symport, reversible (periplasm), no gene assigned.
- Myo-Inositol [periplasm] + Sodium [periplasm] → Myo-Inositol [cytosol] + Sodium [cytosol]. Na+/myo-inositol symporter (periplasm), encoded by WP_083264519.1.
- ATP [cytosol] + H2O [cytosol] + KDO(2)-lipid IV(A) [cytosol] → ADP [cytosol] + H+ [cytosol] + Phosphate [cytosol] + KDO(2)-lipid IV(A) [periplasm]. KDO(2)-lipid IV A transport via ABC system (periplasm), encoded by WP_070117457.1 or WP_070117735.1.
- L-Lysine [cytosol] + H+ [periplasm] → H+ [cytosol] + L-Lysine [periplasm]. L-lysine transport out via proton antiport (cytoplasm to periplasm), encoded by WP_070116801.1.
- Methanol [periplasm] ⇌ Methanol [cytosol]. Methanol reversible transport via diffusion (periplasm), spontaneous (no gene).
- ATP [cytosol] + H2O [cytosol] + Methanesulfonate [periplasm] → ADP [cytosol] + H+ [cytosol] + Methanesulfonate [cytosol] + Phosphate [cytosol]. Methanesulfonate transport via ABC system (periplasm), no gene assigned.
- Nickel [cytosol] + H+ [periplasm] + Potassium [periplasm] → H+ [cytosol] + Potassium [cytosol] + Nickel [periplasm]. Nickel transport out via antiport (periplasm), encoded by WP_070116084.1 and WP_070116085.1 and WP_070116106.1 and WP_083264252.1.
- ATP [cytosol] + H2O [cytosol] + 1,2-didodecanoyl-sn-glycerol 3-phosphate [cytosol] → ADP [cytosol] + H+ [cytosol] + Phosphate [cytosol] + 1,2-didodecanoyl-sn-glycerol 3-phosphate [periplasm]. Phosphatidate transport via ABC system (n-C12:0, periplasm), encoded by WP_070117457.1 or WP_070117735.1.
- ATP [cytosol] + H2O [cytosol] + 1,2-ditetradecanoyl-sn-glycerol 3-phosphate [cytosol] → ADP [cytosol] + H+ [cytosol] + Phosphate [cytosol] + 1,2-ditetradecanoyl-sn-glycerol 3-phosphate [periplasm]. Phosphatidate transport via ABC system (n-C14:0, periplasm), encoded by WP_070117457.1 or WP_070117735.1.
- ATP [cytosol] + H2O [cytosol] + 1,2-ditetradec-7-enoyl-sn-glycerol 3-phosphate [cytosol] → ADP [cytosol] + H+ [cytosol] + Phosphate [cytosol] + 1,2-ditetradec-7-enoyl-sn-glycerol 3-phosphate [periplasm]. Phosphatidate transport via ABC system (n-C14:1, periplasm), encoded by WP_070117457.1 or WP_070117735.1.
- ATP [cytosol] + H2O [cytosol] + 1,2-dihexadecanoyl-sn-glycerol 3-phosphate [cytosol] → ADP [cytosol] + H+ [cytosol] + Phosphate [cytosol] + 1,2-dihexadecanoyl-sn-glycerol 3-phosphate [periplasm]. Phosphatidate transport via ABC system (n-C16:0, periplasm), encoded by WP_070117457.1 or WP_070117735.1.
- ATP [cytosol] + H2O [cytosol] + 1,2-dihexadec-9-enoyl-sn-glycerol 3-phosphate [cytosol] → ADP [cytosol] + H+ [cytosol] + Phosphate [cytosol] + 1,2-dihexadec-9-enoyl-sn-glycerol 3-phosphate [periplasm]. Phosphatidate transport via ABC system (n-C16:1, periplasm), encoded by WP_070117457.1 or WP_070117735.1.
- ATP [cytosol] + H2O [cytosol] + 1,2-dioctadecanoyl-sn-glycerol 3-phosphate [cytosol] → ADP [cytosol] + H+ [cytosol] + Phosphate [cytosol] + 1,2-dioctadecanoyl-sn-glycerol 3-phosphate [periplasm]. Phosphatidate transport via ABC system (n-C18:0, periplasm), encoded by WP_070117457.1 or WP_070117735.1.
- ATP [cytosol] + H2O [cytosol] + 1,2-dioctadec-11-enoyl-sn-glycerol 3-phosphate [cytosol] → ADP [cytosol] + H+ [cytosol] + Phosphate [cytosol] + 1,2-dioctadec-11-enoyl-sn-glycerol 3-phosphate [periplasm]. Phosphatidate transport via ABC system (n-C18:1, periplasm), encoded by WP_070117457.1 or WP_070117735.1.
- ATP [cytosol] + H2O [cytosol] + Phosphatidylethanolamine (didodecanoyl, n-C12:0) [cytosol] → ADP [cytosol] + H+ [cytosol] + Phosphate [cytosol] + Phosphatidylethanolamine (didodecanoyl, n-C12:0) [periplasm]. Phosphatidylethanolamine transport via ABC system (n-C12:0, periplasm), encoded by WP_070117457.1 or WP_070117735.1 or WP_083264663.1.
- ATP [cytosol] + H2O [cytosol] + Phosphatidylethanolamine (ditetradecanoyl, n-C14:0) [cytosol] → ADP [cytosol] + H+ [cytosol] + Phosphate [cytosol] + Phosphatidylethanolamine (ditetradecanoyl, n-C14:0) [periplasm]. Phosphatidylethanolamine transport via ABC system (n-C14:0, periplasm), encoded by WP_070117457.1 or WP_070117735.1.
- ATP [cytosol] + H2O [cytosol] + Phosphatidylethanolamine (ditetradec-7-enoyl, n-C14:1) [cytosol] → ADP [cytosol] + H+ [cytosol] + Phosphate [cytosol] + Phosphatidylethanolamine (ditetradec-7-enoyl, n-C14:1) [periplasm]. Phosphatidylethanolamine transport via ABC system (n-C14:1, periplasm), encoded by WP_070117457.1 or WP_070117735.1.
- ATP [cytosol] + H2O [cytosol] + Phosphatidylethanolamine (dihexadecanoyl, n-C16:0) [cytosol] → ADP [cytosol] + H+ [cytosol] + Phosphate [cytosol] + Phosphatidylethanolamine (dihexadecanoyl, n-C16:0) [periplasm]. Phosphatidylethanolamine transport via ABC system (n-C16:0, periplasm), encoded by WP_070117457.1 or WP_070117735.1 or WP_083264663.1.
- ATP [cytosol] + H2O [cytosol] + Phosphatidylethanolamine (dihexadec-9enoyl, n-C16:1) [cytosol] → ADP [cytosol] + H+ [cytosol] + Phosphate [cytosol] + Phosphatidylethanolamine (dihexadec-9enoyl, n-C16:1) [periplasm]. Phosphatidylethanolamine transport via ABC system (n-C16:1, periplasm), encoded by WP_070117457.1 or WP_070117735.1 or WP_083264663.1.
- ATP [cytosol] + H2O [cytosol] + Phosphatidylethanolamine (dioctadecanoyl, n-C18:0) [cytosol] → ADP [cytosol] + H+ [cytosol] + Phosphate [cytosol] + Phosphatidylethanolamine (dioctadecanoyl, n-C18:0) [periplasm]. Phosphatidylethanolamine transport via ABC system (n-C18:0, periplasm), encoded by WP_070117457.1 or WP_070117735.1 or WP_083264663.1.
- ATP [cytosol] + H2O [cytosol] + Phosphatidylethanolamine (dioctadec-11-enoyl, n-C18:1) [cytosol] → ADP [cytosol] + H+ [cytosol] + Phosphate [cytosol] + Phosphatidylethanolamine (dioctadec-11-enoyl, n-C18:1) [periplasm]. Phosphatidylethanolamine transport via ABC system (n-C18:1, periplasm), encoded by WP_070117457.1 or WP_070117735.1 or WP_083264663.1.
- ATP [cytosol] + H2O [cytosol] + Phosphatidylglycerol (didodecanoyl, n-C12:0) [cytosol] → ADP [cytosol] + H+ [cytosol] + Phosphate [cytosol] + Phosphatidylglycerol (didodecanoyl, n-C12:0) [periplasm]. Phosphatidylglycerol transport via ABC system (n-C12:0, periplasm), encoded by WP_070117457.1 or WP_070117735.1.
- ATP [cytosol] + H2O [cytosol] + Phosphatidylglycerol (ditetradecanoyl, n-C14:0) [cytosol] → ADP [cytosol] + H+ [cytosol] + Phosphate [cytosol] + Phosphatidylglycerol (ditetradecanoyl, n-C14:0) [periplasm]. Phosphatidylglycerol transport via ABC system (n-C14:0, periplasm), encoded by WP_070117457.1 or WP_070117735.1.
- ATP [cytosol] + H2O [cytosol] + Phosphatidylglycerol (ditetradec-7-enoyl, n-C14:1) [cytosol] → ADP [cytosol] + H+ [cytosol] + Phosphate [cytosol] + Phosphatidylglycerol (ditetradec-7-enoyl, n-C14:1) [periplasm]. Phosphatidylglycerol transport via ABC system (n-C14:1, periplasm), encoded by WP_070117457.1 or WP_070117735.1.
- ATP [cytosol] + H2O [cytosol] + Phosphatidylglycerol (dihexadecanoyl, n-C16:0) [cytosol] → ADP [cytosol] + H+ [cytosol] + Phosphate [cytosol] + Phosphatidylglycerol (dihexadecanoyl, n-C16:0) [periplasm]. Phosphatidylglycerol transport via ABC system (n-C16:0, periplasm), encoded by WP_070117457.1 or WP_070117735.1.
- ATP [cytosol] + H2O [cytosol] + Phosphatidylglycerol (dihexadec-9-enoyl, n-C16:1) [cytosol] → ADP [cytosol] + H+ [cytosol] + Phosphate [cytosol] + Phosphatidylglycerol (dihexadec-9-enoyl, n-C16:1) [periplasm]. Phosphatidylglycerol transport via ABC system (n-C16:1, periplasm), encoded by WP_070117457.1 or WP_070117735.1.
- ATP [cytosol] + H2O [cytosol] + Phosphatidylglycerol (dioctadecanoyl, n-C18:0) [cytosol] → ADP [cytosol] + H+ [cytosol] + Phosphate [cytosol] + Phosphatidylglycerol (dioctadecanoyl, n-C18:0) [periplasm]. Phosphatidylglycerol transport via ABC system (n-C18:0, periplasm), encoded by WP_070117457.1 or WP_070117735.1.
- ATP [cytosol] + H2O [cytosol] + Phosphatidylglycerol (dioctadec-11-enoyl, n-C18:1) [cytosol] → ADP [cytosol] + H+ [cytosol] + Phosphate [cytosol] + Phosphatidylglycerol (dioctadec-11-enoyl, n-C18:1) [periplasm]. Phosphatidylglycerol transport via ABC system (n-C18:1, periplasm), encoded by WP_070117457.1 or WP_070117735.1.
- ATP [cytosol] + H2O [cytosol] + Phosphatidylglycerophosphate (didodecanoyl, n-C12:0) [cytosol] → ADP [cytosol] + H+ [cytosol] + Phosphate [cytosol] + Phosphatidylglycerophosphate (didodecanoyl, n-C12:0) [periplasm]. Phosphatidylglycerophosphate transport via ABC system (n-C12:0, periplasm), encoded by WP_070117457.1 or WP_070117735.1 or WP_083264663.1.
- ATP [cytosol] + H2O [cytosol] + Phosphatidylglycerophosphate (ditetradecanoyl, n-C14:0) [cytosol] → ADP [cytosol] + H+ [cytosol] + Phosphate [cytosol] + Phosphatidylglycerophosphate (ditetradecanoyl, n-C14:0) [periplasm]. Phosphatidylglycerophosphate transport via ABC system (n-C14:0, periplasm), encoded by WP_070117457.1 or WP_070117735.1.
- ATP [cytosol] + H2O [cytosol] + Phosphatidylglycerophosphate (ditetradec-7-enoyl, n-C14:1) [cytosol] → ADP [cytosol] + H+ [cytosol] + Phosphate [cytosol] + Phosphatidylglycerophosphate (ditetradec-7-enoyl, n-C14:1) [periplasm]. Phosphatidylglycerophosphate transport via ABC system (n-C14:1, periplasm), encoded by WP_070117457.1 or WP_070117735.1.
- ATP [cytosol] + H2O [cytosol] + Phosphatidylglycerophosphate (dihexadecanoyl, n-C16:0) [cytosol] → ADP [cytosol] + H+ [cytosol] + Phosphate [cytosol] + Phosphatidylglycerophosphate (dihexadecanoyl, n-C16:0) [periplasm]. Phosphatidylglycerophosphate transport via ABC system (n-C16:0, periplasm), encoded by WP_070117457.1 or WP_070117735.1 or WP_083264663.1.
- ATP [cytosol] + H2O [cytosol] + Phosphatidylglycerophosphate (dihexadec-9-enoyl, n-C16:1) [cytosol] → ADP [cytosol] + H+ [cytosol] + Phosphate [cytosol] + Phosphatidylglycerophosphate (dihexadec-9-enoyl, n-C16:1) [periplasm]. Phosphatidylglycerophosphate transport via ABC system (n-C16:1, periplasm), encoded by WP_070117457.1 or WP_070117735.1 or WP_083264663.1.
- ATP [cytosol] + H2O [cytosol] + Phosphatidylglycerophosphate (dioctadecanoyl, n-C18:0) [cytosol] → ADP [cytosol] + H+ [cytosol] + Phosphate [cytosol] + Phosphatidylglycerophosphate (dioctadecanoyl, n-C18:0) [periplasm]. Phosphatidylglycerophosphate transport via ABC system (n-C18:0, periplasm), encoded by WP_070117457.1 or WP_070117735.1 or WP_083264663.1.
- ATP [cytosol] + H2O [cytosol] + Phosphatidylglycerophosphate (dioctadec-11-enoyl, n-C18:1) [cytosol] → ADP [cytosol] + H+ [cytosol] + Phosphate [cytosol] + Phosphatidylglycerophosphate (dioctadec-11-enoyl, n-C18:1) [periplasm]. Phosphatidylglycerophosphate transport via ABC system (n-C18:1, periplasm), encoded by WP_070117457.1 or WP_070117735.1 or WP_083264663.1.
- H+ [periplasm] + Propionate (n-C3:0) [periplasm] → H+ [cytosol] + Propionate (n-C3:0) [cytosol]. H+/Propionate symporter (periplasm), encoded by WP_070119119.1.
- Sodium [periplasm] + Propionate (n-C3:0) [periplasm] → Sodium [cytosol] + Propionate (n-C3:0) [cytosol]. Na+/Propionate symporter (periplasm), encoded by WP_070119119.1.
- ATP [cytosol] + H2O [cytosol] + L-Prolinylglycine [periplasm] → ADP [cytosol] + H+ [cytosol] + Phosphate [cytosol] + L-Prolinylglycine [cytosol]. L-Prolinylglycine (Pro-Gly) transport via ABC system (periplasm), no gene assigned.
- ATP [cytosol] + H2O [cytosol] + Putrescine [periplasm] → ADP [cytosol] + H+ [cytosol] + Phosphate [cytosol] + Putrescine [cytosol]. Putrescine transport via ABC system (periplasm) (EC 3.6.3.31), encoded by WP_070115876.1 or (WP_070116325.1 and WP_070116326.1 and WP_070116327.1 and WP_083264589.1).
- H+ [periplasm] + Pyruvate [periplasm] ⇌ H+ [cytosol] + Pyruvate [cytosol]. Pyruvate reversible transport via proton symport (periplasm), encoded by WP_070119119.1.
- Sodium [periplasm] + Pyruvate [periplasm] → Sodium [cytosol] + Pyruvate [cytosol]. Pyruvate transport via sodium symport, encoded by WP_070119119.1.
- ATP [cytosol] + H2O [cytosol] + Salmochelin-S4 [cytosol] → ADP [cytosol] + H+ [cytosol] + Phosphate [cytosol] + Salmochelin-S4 [periplasm]. Salmochelin S4 transport via ABC system periplasm, encoded by WP_070117318.1.
- Sodium [periplasm] + L-Serine [periplasm] → Sodium [cytosol] + L-Serine [cytosol]. L-serine via sodium symport (periplasm), encoded by WP_070117741.1.
- D-tartrate [periplasm] ⇌ D-tartrate [cytosol]. D Tartrate facilitated transport periplasm, no gene assigned.
- Sodium [periplasm] + L-Threonine [periplasm] → Sodium [cytosol] + L-Threonine [cytosol]. L-threonine  via sodium symport (periplasm), encoded by WP_070117741.1.
- Urea [periplasm] ⇌ Urea [cytosol]. Urea transport via facilitate diffusion (periplasm), no gene assigned.
- Zinc [cytosol] + H+ [periplasm] + Potassium [periplasm] → H+ [cytosol] + Potassium [cytosol] + Zinc [periplasm]. Zinc transport out via antiport (periplasm), encoded by WP_070116084.1 and WP_070116085.1 and WP_070116106.1 and WP_083264252.1.
- H+ [periplasm] + Arsenate [periplasm] ⇌ Arsenate [cytosol] + H+ [cytosol]. Arsenate reversible transport via symport (periplasm), no gene assigned.
- Arsenate [cytosol] + Sodium [periplasm] → Sodium [cytosol] + Arsenate [periplasm]. Arsenate transporter via sodium antiport (periplasm), encoded by WP_070115774.1.
- GTP [cytosol] + H2O [cytosol] + Fe2+ [periplasm] → Fe2+ [cytosol] + GDP [cytosol] + H+ [cytosol] + Phosphate [cytosol]. Iron (II) transport via ABC system (GTP) (periplasm), encoded by WP_070116267.1.
- Fe2+ [cytosol] + H+ [periplasm] + Potassium [periplasm] → H+ [cytosol] + Potassium [cytosol] + Fe2+ [periplasm]. Iron(II) transport out via antiport (periplasm), encoded by WP_070116084.1 and WP_070116085.1 and WP_070116106.1 and WP_083264252.1.
- H+ [cytosol] + Indole [cytosol] → H+ [periplasm] + Indole [periplasm]. Indole transport via proton symport, irreversible (periplasm), encoded by WP_083264352.1 or (WP_070115603.1 and WP_070115931.1) or (WP_070115603.1 and WP_083264352.1) or (WP_070115603.1 and WP_070116636.1 and WP_083264352.1).
- H+ [periplasm] + Indole [periplasm] ⇌ H+ [cytosol] + Indole [cytosol]. Indole transport via proton symport, reversible (periplasm), no gene assigned.